One subsystem of AGORA2 Eggerthella lenta 1356FAA, a genome-scale metabolic model of Eggerthella lenta 1356FAA, version 2.01: 49 reactions and 46 genes.

1. Adenylate Kinase, EC 2.7.4.3
   AMP + ATP <=> 2 ADP  (cytosol)
   Genes: Eggerthella_lenta_1356FAA.CDS.2335_CDS or Eggerthella_lenta_1356FAA.CDS.2335

2. adenylate kinase (Inorganic triphosphate), EC 2.7.4.3
   AMP + triphosphate(5-) <=> ADP + Diphosphate  (cytosol)
   Genes: Eggerthella_lenta_1356FAA.CDS.2335_CDS or Eggerthella_lenta_1356FAA.CDS.2335

3. Adenylosuccinate Synthase, EC 6.3.4.4
   L-aspartate + GTP + IMP => N6-(1,2-Dicarboxyethyl)-AMP + GDP + 2 proton + hydrogenphosphate  (cytosol)
   Genes: Eggerthella_lenta_1356FAA.CDS.1642 or Eggerthella_lenta_1356FAA.CDS.1642_CDS

4. 3, 5-Bisphosphate Nucleotidase, EC 3.1.3.7, 3.1.3.97
   Water + adenosine 3,5-bismonophosphate(4-) => AMP + hydrogenphosphate  (cytosol)

5. Cytidylate Kinase (CMP), EC 2.7.4.14, 2.7.4.25
   ATP + CMP <=> ADP + CDP  (cytosol)
   Genes: Eggerthella_lenta_1356FAA.CDS.503 or Eggerthella_lenta_1356FAA.CDS.503_CDS or Eggerthella_lenta_1356FAA.CDS.1716 or Eggerthella_lenta_1356FAA.CDS.1716_CDS

6. Nucleoside-Diphosphate Kinase (ATP:CDP), EC 2.7.4.6
   ATP + CDP <=> ADP + CTP  (cytosol)
   Genes: Eggerthella_lenta_1356FAA.CDS.592_CDS or Eggerthella_lenta_1356FAA.CDS.592

7. dCTP deaminase, EC 3.5.4.13
   CTP + Water + proton => Ammonium + UTP  (cytosol)
   Genes: Eggerthella_lenta_1356FAA.CDS.595_CDS or Eggerthella_lenta_1356FAA.CDS.595

8. CTP Synthase (NH3), EC 6.3.4.2
   ATP + Ammonium + UTP => ADP + CTP + 2 proton + hydrogenphosphate  (cytosol)
   Genes: (Eggerthella_lenta_1356FAA.CDS.2276 or Eggerthella_lenta_1356FAA.CDS.2276_CDS) or (Eggerthella_lenta_1356FAA.CDS.1029_CDS or Eggerthella_lenta_1356FAA.CDS.1029)

9. ribonucleoside-triphosphate reductase (CTP), EC 1.17.4.2
   CTP + Reduced thioredoxin => dCTP + Water + Oxidized thioredoxin  (cytosol)
   Genes: Eggerthella_lenta_1356FAA.CDS.2791_CDS or Eggerthella_lenta_1356FAA.CDS.2684 or Eggerthella_lenta_1356FAA.CDS.2684_CDS or Eggerthella_lenta_1356FAA.CDS.1344 or Eggerthella_lenta_1356FAA.CDS.2791 or Eggerthella_lenta_1356FAA.CDS.1344_CDS

10. dCTP deaminase, EC 3.5.4.13
   dCTP + Water + proton => dUTP + Ammonium  (cytosol)
   Genes: Eggerthella_lenta_1356FAA.CDS.595 or Eggerthella_lenta_1356FAA.CDS.595_CDS

11. Nucleoside-Diphosphate Kinase (ATP:dUDP), EC 2.7.4.6
   ATP + dUDP <=> ADP + dUTP  (cytosol)
   Genes: Eggerthella_lenta_1356FAA.CDS.592 or Eggerthella_lenta_1356FAA.CDS.592_CDS

12. Nucleoside-Diphosphate Kinase (ATP:dCDP), EC 2.7.4.6
   ATP + dCDP <=> ADP + dCTP  (cytosol)
   Genes: Eggerthella_lenta_1356FAA.CDS.592 or Eggerthella_lenta_1356FAA.CDS.592_CDS

13. Nucleoside-Diphosphate Kinase (ATP:UDP), EC 2.7.4.6
   ATP + UDP <=> ADP + UTP  (cytosol)
   Genes: Eggerthella_lenta_1356FAA.CDS.592 or Eggerthella_lenta_1356FAA.CDS.592_CDS

14. ribonucleoside-triphosphate reductase (UTP), EC 1.17.4.2
   Reduced thioredoxin + UTP => dUTP + Water + Oxidized thioredoxin  (cytosol)
   Genes: Eggerthella_lenta_1356FAA.CDS.2791_CDS or Eggerthella_lenta_1356FAA.CDS.2684_CDS or Eggerthella_lenta_1356FAA.CDS.1344 or Eggerthella_lenta_1356FAA.CDS.2684 or Eggerthella_lenta_1356FAA.CDS.2791 or Eggerthella_lenta_1356FAA.CDS.1344_CDS

15. Ribonucleoside-Diphosphate Reductase (CDP), EC 1.17.4.1
   CDP + Reduced thioredoxin => dCDP + Water + Oxidized thioredoxin  (cytosol)
   Genes: (Eggerthella_lenta_1356FAA.CDS.997_CDS or Eggerthella_lenta_1356FAA.CDS.997) or (Eggerthella_lenta_1356FAA.CDS.998 or Eggerthella_lenta_1356FAA.CDS.998_CDS)

16. Cytidylate Kinase (dCMP), EC 2.7.4.13, 2.7.4.14, 2.7.4.25
   ATP + dCMP <=> ADP + dCDP  (cytosol)
   Genes: Eggerthella_lenta_1356FAA.CDS.503_CDS or Eggerthella_lenta_1356FAA.CDS.1716 or Eggerthella_lenta_1356FAA.CDS.1716_CDS or Eggerthella_lenta_1356FAA.CDS.503

17. Deoxyguanylate Kinase (dGMP:ATP), EC 2.7.4.12, 2.7.4.13, 2.7.4.8
   ATP + dGMP <=> ADP + dGDP  (cytosol)
   Genes: (Eggerthella_lenta_1356FAA.CDS.3024 or Eggerthella_lenta_1356FAA.CDS.3024_CDS) or (Eggerthella_lenta_1356FAA.CDS.3024 or Eggerthella_lenta_1356FAA.CDS.3024_CDS)

18. Nucleoside-Diphosphate Kinase (ATP:dGDP), EC 2.7.4.6
   ATP + dGDP <=> ADP + dGTP  (cytosol)
   Genes: Eggerthella_lenta_1356FAA.CDS.592_CDS or Eggerthella_lenta_1356FAA.CDS.592

19. Deoxyuridine Phosphorylase, EC 2.4.2.1, 2.4.2.2, 2.4.2.3, 2.4.2.4
   Deoxyuridine + hydrogenphosphate <=> 2-Deoxy-D-ribose 1-phosphate + uracil  (cytosol)
   Genes: Eggerthella_lenta_1356FAA.CDS.200 or Eggerthella_lenta_1356FAA.CDS.200_CDS

20. IMP Dehydrogenase, EC 1.1.1.205
   Water + IMP + Nicotinamide adenine dinucleotide => proton + Nicotinamide adenine dinucleotide - reduced + Xanthosine 5-phosphate  (cytosol)
   Genes: Eggerthella_lenta_1356FAA.CDS.2050_CDS or Eggerthella_lenta_1356FAA.CDS.2050

21. GMP Synthase, EC 6.3.5.2
   ATP + L-glutamine + Water + Xanthosine 5-phosphate => AMP + L-glutamate + GMP + 2 proton + Diphosphate  (cytosol)
   Genes: Eggerthella_lenta_1356FAA.CDS.2886 or Eggerthella_lenta_1356FAA.CDS.923_CDS or Eggerthella_lenta_1356FAA.CDS.2886_CDS or Eggerthella_lenta_1356FAA.CDS.923

22. Guanylate Kinase (GMP:ATP), EC 2.7.4.8
   ATP + GMP <=> ADP + GDP  (cytosol)
   Genes: (Eggerthella_lenta_1356FAA.CDS.3024_CDS or Eggerthella_lenta_1356FAA.CDS.3024) or (Eggerthella_lenta_1356FAA.CDS.3024_CDS or Eggerthella_lenta_1356FAA.CDS.3024)

23. guanylate kinase (GMPdATP), EC 2.7.4.8
   dATP + GMP <=> dADP + GDP  (cytosol)
   Genes: Eggerthella_lenta_1356FAA.CDS.3024_CDS or Eggerthella_lenta_1356FAA.CDS.3024

24. Nucleoside-Diphosphate Kinase (ATP:dADP), EC 2.7.4.6
   ATP + dADP <=> ADP + dATP  (cytosol)
   Genes: Eggerthella_lenta_1356FAA.CDS.592_CDS or Eggerthella_lenta_1356FAA.CDS.592

25. ATP:AMP Phosphotransferase Ec:2.7.4.11
   ATP + dAMP(2-) <=> ADP + dADP  (cytosol)
   Genes: Eggerthella_lenta_1356FAA.CDS.2335_CDS or Eggerthella_lenta_1356FAA.CDS.2335

26. 5-Nucleotidase (GMP), EC 3.1.3.5
   GMP + Water => Guanosine + hydrogenphosphate  (cytosol)
   Genes: Eggerthella_lenta_1356FAA.CDS.1805 or Eggerthella_lenta_1356FAA.CDS.1805_CDS

27. Guanosine Aminohydrolase, EC 3.5.4.15
   Guanosine + Water + proton <=> Ammonium + xanthosine  (cytosol)
   Genes: Eggerthella_lenta_1356FAA.CDS.771_CDS or Eggerthella_lenta_1356FAA.CDS.771

28. Purine-Nucleoside Phosphorylase (Xanthosine), EC 2.4.2.-, 2.4.2.1
   hydrogenphosphate + xanthosine <=> alpha-D-Ribose 1-phosphate + Xanthine  (cytosol)
   Genes: Eggerthella_lenta_1356FAA.CDS.200_CDS or Eggerthella_lenta_1356FAA.CDS.200

29. Purine-Nucleoside Phosphorylase (Adenosine), EC 2.4.2.1
   Adenosine + hydrogenphosphate <=> Adenine + alpha-D-Ribose 1-phosphate  (cytosol)
   Genes: Eggerthella_lenta_1356FAA.CDS.200_CDS or Eggerthella_lenta_1356FAA.CDS.200

30. adenine deaminase, EC 3.5.4.2
   Adenine + Water + proton => Hypoxanthine + Ammonium  (cytosol)
   Genes: Eggerthella_lenta_1356FAA.CDS.106_CDS or Eggerthella_lenta_1356FAA.CDS.106

31. 5-Nucleotidase (XMP), EC 3.1.3.5
   Water + Xanthosine 5-phosphate => hydrogenphosphate + xanthosine  (cytosol)
   Genes: Eggerthella_lenta_1356FAA.CDS.1805 or Eggerthella_lenta_1356FAA.CDS.1805_CDS

32. Nucleoside-Diphosphate Kinase (ATP:GDP), EC 2.7.4.6
   ATP + GDP <=> ADP + GTP  (cytosol)
   Genes: Eggerthella_lenta_1356FAA.CDS.592 or Eggerthella_lenta_1356FAA.CDS.592_CDS

33. ATP:nucleoside-phosphate phosphotransferase
   ATP + Nucleoside phosphate <=> ADP + Nucleoside diphosphate  (cytosol)
   Genes: Eggerthella_lenta_1356FAA.CDS.3024 or Eggerthella_lenta_1356FAA.CDS.3024_CDS

34. 5-Nucleotidase (dAMP), EC 3.1.3.5, 3.1.3.89
   dAMP(2-) + Water => 2-deoxyadenosine + hydrogenphosphate  (cytosol)
   Genes: Eggerthella_lenta_1356FAA.CDS.1805 or Eggerthella_lenta_1356FAA.CDS.1805_CDS

35. 5-Nucleotidase (AMP), EC 3.1.3.5
   AMP + Water => Adenosine + hydrogenphosphate  (cytosol)
   Genes: Eggerthella_lenta_1356FAA.CDS.1805 or Eggerthella_lenta_1356FAA.CDS.1805_CDS

36. Adenosine Kinase, EC 2.7.1.20, 2.7.1.74
   Adenosine + ATP => ADP + AMP + proton  (cytosol)
   Genes: Eggerthella_lenta_1356FAA.CDS.2638 or Eggerthella_lenta_1356FAA.CDS.2638_CDS

37. 5-Nucleotidase (dGMP), EC 3.1.3.5, 3.1.3.89
   dGMP + Water => Deoxyguanosine + hydrogenphosphate  (cytosol)
   Genes: Eggerthella_lenta_1356FAA.CDS.1805_CDS or Eggerthella_lenta_1356FAA.CDS.1805

38. Ribonucleoside-Diphosphate Reductase (ADP), EC 1.17.4.1
   ADP + Reduced thioredoxin => dADP + Water + Oxidized thioredoxin  (cytosol)
   Genes: (Eggerthella_lenta_1356FAA.CDS.997_CDS or Eggerthella_lenta_1356FAA.CDS.997) or (Eggerthella_lenta_1356FAA.CDS.998_CDS or Eggerthella_lenta_1356FAA.CDS.998)

39. Ribonucleoside-Diphosphate Reductase (GDP), EC 1.17.4.1
   GDP + Reduced thioredoxin => dGDP + Water + Oxidized thioredoxin  (cytosol)
   Genes: (Eggerthella_lenta_1356FAA.CDS.997_CDS or Eggerthella_lenta_1356FAA.CDS.997) or (Eggerthella_lenta_1356FAA.CDS.998 or Eggerthella_lenta_1356FAA.CDS.998_CDS)

40. Ribonucleoside-Diphosphate Reductase (UDP), EC 1.17.4.1
   Reduced thioredoxin + UDP => dUDP + Water + Oxidized thioredoxin  (cytosol)
   Genes: (Eggerthella_lenta_1356FAA.CDS.997 or Eggerthella_lenta_1356FAA.CDS.997_CDS) or (Eggerthella_lenta_1356FAA.CDS.998 or Eggerthella_lenta_1356FAA.CDS.998_CDS)

41. ATP:dUMP Phosphotransferase, EC 3.2.1.18
   ATP + dUMP <=> ADP + dUDP  (cytosol)
   Genes: Eggerthella_lenta_1356FAA.CDS.3024 or Eggerthella_lenta_1356FAA.CDS.3024_CDS

42. ribonucleoside-triphosphate reductase (ATP), EC 1.17.4.2
   ATP + Reduced thioredoxin => dATP + Water + Oxidized thioredoxin  (cytosol)
   Genes: Eggerthella_lenta_1356FAA.CDS.2684_CDS or Eggerthella_lenta_1356FAA.CDS.2684 or Eggerthella_lenta_1356FAA.CDS.1344 or Eggerthella_lenta_1356FAA.CDS.2791_CDS or Eggerthella_lenta_1356FAA.CDS.1344_CDS or Eggerthella_lenta_1356FAA.CDS.2791

43. ribonucleoside-triphosphate reductase (GTP), EC 1.17.4.2
   GTP + Reduced thioredoxin => dGTP + Water + Oxidized thioredoxin  (cytosol)
   Genes: Eggerthella_lenta_1356FAA.CDS.2791_CDS or Eggerthella_lenta_1356FAA.CDS.1344 or Eggerthella_lenta_1356FAA.CDS.2684_CDS or Eggerthella_lenta_1356FAA.CDS.2684 or Eggerthella_lenta_1356FAA.CDS.2791 or Eggerthella_lenta_1356FAA.CDS.1344_CDS

44. thymidylate synthase  (Flavin-dependent, NAD), EC 2.1.1.148
   dUMP + Flavin adenine dinucleotide reduced + 5,10-Methylenetetrahydrofolate => dTMP + Flavin adenine dinucleotide oxidized + 5,6,7,8-Tetrahydrofolate  (cytosol)

45. DTMP Kinase, EC 2.7.4.12, 2.7.4.13, 2.7.4.9
   ATP + dTMP => ADP + dTDP  (cytosol)
   Genes: Eggerthella_lenta_1356FAA.CDS.706 or Eggerthella_lenta_1356FAA.CDS.706_CDS

46. Nucleoside-Diphosphate Kinase (ATP:dTDP), EC 2.7.4.6
   ATP + dTDP <=> ADP + dTTP  (cytosol)
   Genes: Eggerthella_lenta_1356FAA.CDS.592_CDS or Eggerthella_lenta_1356FAA.CDS.592

47. UMP Kinase, EC 2.7.4.14, 2.7.4.22, 2.7.4.4
   ATP + UMP <=> ADP + UDP  (cytosol)
   Genes: (Eggerthella_lenta_1356FAA.CDS.2335 or Eggerthella_lenta_1356FAA.CDS.2335_CDS) or (Eggerthella_lenta_1356FAA.CDS.3024_CDS or Eggerthella_lenta_1356FAA.CDS.3024)

48. ITPcytidine 5-phosphotransferase, EC 2.7.4.14
   Cytidine + ITP(3-) => CMP + proton + IDP(3-)  (cytosol)
   Genes: Eggerthella_lenta_1356FAA.CDS.503 or Eggerthella_lenta_1356FAA.CDS.1716 or Eggerthella_lenta_1356FAA.CDS.1716_CDS or Eggerthella_lenta_1356FAA.CDS.503_CDS

49. Nucleoside-Diphosphate Kinase (ATP:IDP), EC 2.7.4.6
   ATP + IDP(3-) <=> ADP + ITP(3-)  (cytosol)
   Genes: Eggerthella_lenta_1356FAA.CDS.592_CDS or Eggerthella_lenta_1356FAA.CDS.592

Genes: Eggerthella_lenta_1356FAA.CDS.106_CDS, Eggerthella_lenta_1356FAA.CDS.106, Eggerthella_lenta_1356FAA.CDS.2335_CDS, Eggerthella_lenta_1356FAA.CDS.2335, Eggerthella_lenta_1356FAA.CDS.2638, Eggerthella_lenta_1356FAA.CDS.2638_CDS, Eggerthella_lenta_1356FAA.CDS.1642, Eggerthella_lenta_1356FAA.CDS.1642_CDS, Eggerthella_lenta_1356FAA.CDS.2276, Eggerthella_lenta_1356FAA.CDS.2276_CDS, Eggerthella_lenta_1356FAA.CDS.1029_CDS, Eggerthella_lenta_1356FAA.CDS.1029, Eggerthella_lenta_1356FAA.CDS.503, Eggerthella_lenta_1356FAA.CDS.1716, Eggerthella_lenta_1356FAA.CDS.1716_CDS, Eggerthella_lenta_1356FAA.CDS.503_CDS, Eggerthella_lenta_1356FAA.CDS.595, Eggerthella_lenta_1356FAA.CDS.595_CDS, Eggerthella_lenta_1356FAA.CDS.3024, Eggerthella_lenta_1356FAA.CDS.3024_CDS, Eggerthella_lenta_1356FAA.CDS.706, Eggerthella_lenta_1356FAA.CDS.706_CDS, Eggerthella_lenta_1356FAA.CDS.200, Eggerthella_lenta_1356FAA.CDS.200_CDS, Eggerthella_lenta_1356FAA.CDS.2886, Eggerthella_lenta_1356FAA.CDS.923_CDS, Eggerthella_lenta_1356FAA.CDS.2886_CDS, Eggerthella_lenta_1356FAA.CDS.923, Eggerthella_lenta_1356FAA.CDS.2050_CDS, Eggerthella_lenta_1356FAA.CDS.2050, Eggerthella_lenta_1356FAA.CDS.592, Eggerthella_lenta_1356FAA.CDS.592_CDS, Eggerthella_lenta_1356FAA.CDS.1805, Eggerthella_lenta_1356FAA.CDS.1805_CDS, Eggerthella_lenta_1356FAA.CDS.997_CDS, Eggerthella_lenta_1356FAA.CDS.997, Eggerthella_lenta_1356FAA.CDS.998_CDS, Eggerthella_lenta_1356FAA.CDS.998, Eggerthella_lenta_1356FAA.CDS.2684_CDS, Eggerthella_lenta_1356FAA.CDS.2684, Eggerthella_lenta_1356FAA.CDS.1344, Eggerthella_lenta_1356FAA.CDS.2791_CDS, Eggerthella_lenta_1356FAA.CDS.1344_CDS, Eggerthella_lenta_1356FAA.CDS.2791, Eggerthella_lenta_1356FAA.CDS.771_CDS, Eggerthella_lenta_1356FAA.CDS.771

Subsystem: Nucleotide interconversion